Selenocompound metabolism - Anopheles coustani
KEGG pathway acos00450
Organism: Anopheles coustani (Eukaryotes > Animals > Insects > Diptera)
The steps and any description are KEGG's general ones. This genome's genes are matched to them by orthology.
Only part of this genome's gene assignments is listed here.
Class: Metabolism > Metabolism of other amino acids

## Reactions
* O-Phosphoseryl-tRNA(Sec) + Selenophosphoric acid => L-Selenocysteinyl-tRNA(Sec). O-Phosphoseryl-tRNA(Sec) + Selenophosphoric acid + H2O <=> L-Selenocysteinyl-tRNA(Sec) + 2 Orthophosphate (R08224, EC 2.9.1.2). Catalysed by O-phospho-L-seryl-tRNASec:L-selenocysteinyl-tRNA synthase: 131260317.
* Selenate => Adenylyl selenate. ATP + Selenate <=> Diphosphate + Adenylyl selenate (R04929, EC 2.7.7.4). Catalysed by 3'-phosphoadenosine 5'-phosphosulfate synthase: Papss (131260759).
* Se-Methyl-L-selenocysteine => Methaneselenol. Se-Methyl-L-selenocysteine + H2O <=> Pyruvate + Ammonia + Methaneselenol (R09366, EC 4.4.1.1, 4.4.1.13). Catalysed by kynurenine---oxoglutarate transaminase / cysteine-S-conjugate beta-lyase / glutamine---phenylpyruvate transaminase: Kyat (131272276); cystathionine gamma-lyase: Cth (131272199).
* Se-Methyl-L-selenocysteine => Methylselenopyruvate. Se-Methyl-L-selenocysteine + 4-Methylthio-2-oxobutanoic acid <=> Methylselenopyruvate + L-Methionine (R09373, EC 2.6.1.-). Catalysed by kynurenine---oxoglutarate transaminase / cysteine-S-conjugate beta-lyase / glutamine---phenylpyruvate transaminase: Kyat.
* L-Selenocystathionine => Selenohomocysteine. L-Selenocystathionine + H2O <=> Selenohomocysteine + Ammonia + Pyruvate (R04941, EC 4.4.1.13). Catalysed by kynurenine---oxoglutarate transaminase / cysteine-S-conjugate beta-lyase / glutamine---phenylpyruvate transaminase: Kyat.
* L-Selenomethionine => Methaneselenol. L-Selenomethionine + H2O <=> Methaneselenol + Ammonia + 2-Oxobutanoate (R04770, EC 4.4.1.1). Catalysed by cystathionine gamma-lyase: Cth.
* Selenite => Hydrogen selenide. Hydrogen selenide + 3 NADP+ + 3 H2O <=> Selenite + 3 NADPH + 5 H+ (R03596, EC 1.8.1.9). Catalysed by thioredoxin reductase (NADPH): 131269423.
* L-Seryl-tRNA(Sec) => O-Phosphoseryl-tRNA(Sec). L-Seryl-tRNA(Sec) + ATP <=> O-Phosphoseryl-tRNA(Sec) + ADP (R08223, EC 2.7.1.164). Catalysed by O-phosphoseryl-tRNA(Sec) kinase: Pstk (131262757).
* Methylselenic acid => Methaneselenol. 2 NADPH + 2 H+ + Methylselenic acid <=> 2 NADP+ + 2 H2O + Methaneselenol (R09372, EC 1.8.1.9). Catalysed by thioredoxin reductase (NADPH): 131269423.
